MapMan bin: RNA processing > RNA 3'-end processing > mRNA polyadenylation > Cleavage Stimulatory Factor (CstF) complex > component CstF50
Species: Erigeron canadensis
Database: MapMan bin assignment (PLAZA 5.0)
Identifier: 16.3.1.3.3
Parent bin: RNA processing > RNA 3'-end processing > mRNA polyadenylation > Cleavage Stimulatory Factor (CstF) complex

Genes assigned to this bin (1):
- ECA246G1387
